Organism: Daucus carota
Source: MapMan bin assignment (PLAZA 5.0)

Genes assigned to this bin (1):
- DCAR_014388

MapMan bin: Coenzyme metabolism > chlorophyll metabolism > chlorophyll biosynthesis > chlorophyllide a oxygenase (CAO)
Identifier: 7.13.1.6
Parent bin: Coenzyme metabolism > chlorophyll metabolism > chlorophyll biosynthesis
